L-proline biosynthesis in Gracilibacillus salitolerans

Class: Amino-acid biosynthesis. Proteins placed by automatic annotation (unreviewed entries).

Sub-pathway: L-glutamate 5-semialdehyde from L-glutamate
Step 1 of 2: glutamate 5-kinase (EC 2.7.2.11). Genes: proB (GI584_11810, A0A5Q2TJ17)
  L-glutamate + ATP = L-glutamyl 5-phosphate + ADP [RHEA:14877]
Step 2 of 2: glutamate-5-semialdehyde dehydrogenase (EC 1.2.1.41). Genes: proA (GI584_11815, A0A5Q2TJ38)
  L-glutamate 5-semialdehyde + phosphate + NADP(+) = L-glutamyl 5-phosphate + NADPH + H(+) [RHEA:19541]

Sub-pathway: L-proline from L-glutamate 5-semialdehyde
Step 1 of 1: pyrroline-5-carboxylate reductase (EC 1.5.1.2). Genes: proC (GI584_00075, A0A5Q2TEH7)
  L-proline + NADP(+) = (S)-1-pyrroline-5-carboxylate + NADPH + 2 H(+) [RHEA:14109]
  L-proline + NAD(+) = (S)-1-pyrroline-5-carboxylate + NADH + 2 H(+) [RHEA:14105]
